TYROBP: predicted functional interactions
Reactome functional interaction network. Organism: Homo sapiens.

TYROBP has a predicted functional interaction (classifier score) with AIF1 (0.91), C1QA (0.92), CD14 (0.88), CD300C (0.96), CD300LF (0.92), CD33 (0.92), CD4 (0.89), CD48 (0.90), CD53 (0.88), CD86 (0.89), CLEC4A (0.90), CORO1A (0.91), DOK2 (0.94), FCER1G (0.92), FCGR1A (0.91), FCGR2A (0.90), FERMT3 (0.92), FPR3 (0.91), GMFG (0.88), GPR65 (0.89), HCK (0.88), HLA-DPB1 (0.89), LAIR1 (0.89), LAPTM5 (0.88), LILRB2 (0.91), LY86 (0.89), MNDA (0.92), NFAM1 (0.90), OSCAR (0.90), PLEK (0.93), SASH3 (0.89), SIGLEC10 (0.88), SLA (0.88), SPI1 (0.93), TNFAIP8L2 (0.93), VSIG4 (0.89), WAS (0.89).